Organism: Antarctobacter heliothermus. Proteins placed by automatic annotation (unreviewed entries).

Sub-pathway: heme A from heme O
Step 1 of 1: heme a synthase (EC 1.17.99.9). Genes: ctaA (ANTHELSMS3_03181, A0A222E7B2)
  Fe(II)-heme o + 2 A + H2O = Fe(II)-heme a + 2 AH2 [RHEA:63388]

Pathway: heme A biosynthesis (porphyrin-containing compound metabolism) in Antarctobacter heliothermus.
